IKZF2: predicted functional interactions
Reactome functional interaction network. Organism: Homo sapiens.

IKZF2 has a predicted functional interaction (classifier score) with CBFB (0.91), CTBP2 (0.91), IKZF1 (0.92), IKZF3 (0.93), IKZF5 (0.93), SLTM (0.88), TCEANC (0.91), ZBTB22 (0.89), ZNF276 (0.89), ZNF382 (0.89), ZNF461 (0.91), ZNF575 (0.88).